Biosynthesis of various siderophores - Corynebacterium propinquum
KEGG pathway cprp00975
Organism: Corynebacterium propinquum (Prokaryotes > Bacteria > Actinomycetota > Corynebacterium)
The steps and any description are KEGG's general ones. This genome's genes are matched to them by orthology.
Class: Metabolism > Biosynthesis of other secondary metabolites

Reactions
* Links L-2,4-Diaminobutanoate and 1,3-Diaminopropane. L-2,4-Diaminobutanoate <=> 1,3-Diaminopropane + CO2 (R07650, EC 4.1.1.86). Catalysed by L-2,4-diaminobutyrate decarboxylase: I6I69_04035.
* Cadaverine + FADH2 + Oxygen <=> N-Hydroxycadaverine + FAD + H2O (R13598, EC 1.14.13.-). Catalysed by putrescine/cadaverine/1,3-diaminopropane N-hydroxylase: I6I69_04040.
